AGORA2 Klebsiella oxytoca CAV1335: Folate metabolism
Organism: Klebsiella oxytoca CAV1335
21 reactions and 18 genes.
Reactions are grouped by the subsystem they have in other AGORA2 strains.

1. 4-amino-4-deoxychorismate synthase, EC 2.6.1.85
   chorismate + L-glutamine -> 4-amino-4-deoxychorismate + L-glutamate  (cytoplasm)
   Genes: Klebsiella_oxytoca_CAV1335__.RAST.CDS.3963 or Klebsiella_oxytoca_CAV1335__.RAST.CDS.1060 or Klebsiella_oxytoca_CAV1335__.RAST.CDS.5962

2. 4-aminobenzoate synthase, EC 4.1.3.38
   4-amino-4-deoxychorismate -> 4-Aminobenzoate + H+ + Pyruvate  (cytoplasm)
   Genes: Klebsiella_oxytoca_CAV1335__.RAST.CDS.1258

3. dihydropteroate synthase, EC 2.5.1.15
   2-Amino-4-hydroxy-6-hydroxymethyl-7,8-dihydropteridine + 4-Aminobenzoate -> Dihydropteroate + H2O  (cytoplasm)
   Genes: Klebsiella_oxytoca_CAV1335__.RAST.CDS.4126

4. dihydrofolate synthase, EC 6.3.2.12
   ATP + Dihydropteroate + L-glutamate -> ADP + 7,8-Dihydrofolate + H+ + phosphate  (cytoplasm)
   Genes: Klebsiella_oxytoca_CAV1335__.RAST.CDS.5282 and Klebsiella_oxytoca_CAV1335__.RAST.CDS.5282

5. dihydrofolate reductase, EC 1.5.1.3
   7,8-Dihydrofolate + NADP+ <-> Folate + NADPH  (cytoplasm)
   Genes: Klebsiella_oxytoca_CAV1335__.RAST.CDS.259 or Klebsiella_oxytoca_CAV1335__.RAST.CDS.6395 or Klebsiella_oxytoca_CAV1335__.RAST.CDS.6251 or Klebsiella_oxytoca_CAV1335__.RAST.CDS.2663

6. Dihydrofolate Reductase, EC 1.5.1.3
   7,8-Dihydrofolate + H+ + NADPH <-> NADP+ + 5,6,7,8-Tetrahydrofolate  (cytoplasm)
   Genes: Klebsiella_oxytoca_CAV1335__.RAST.CDS.259 or Klebsiella_oxytoca_CAV1335__.RAST.CDS.2663 or Klebsiella_oxytoca_CAV1335__.RAST.CDS.6251 or Klebsiella_oxytoca_CAV1335__.RAST.CDS.6395

7. TetrahydrofolateL-glutamate gamma-ligase (ADP-forming), EC 6.3.2.17
   ATP + L-glutamate + 5,6,7,8-Tetrahydrofolate -> ADP + H+ + phosphate + Tetrahydrofolyl-[Glu](2)  (cytoplasm)
   Genes: Klebsiella_oxytoca_CAV1335__.RAST.CDS.5282 and Klebsiella_oxytoca_CAV1335__.RAST.CDS.5282

8. dihydropteroate synthase, EC 2.5.1.15
   2-Amino-4-hydroxy-6-hydroxymethyl-7,8-dihydropteridine diphosphate + 4-Aminobenzoate -> Dihydropteroate + Diphosphate  (cytoplasm)
   Genes: Klebsiella_oxytoca_CAV1335__.RAST.CDS.4126

9. Folylpolyglutamate Synthetase (10Fthf), EC 6.3.2.17
   10-Formyltetrahydrofolate + ATP + 4 L-glutamate -> 10-formyltetrahydrofolate-[Glu](5) + ADP + 3 H2O + H+ + phosphate  (cytoplasm)
   Genes: Klebsiella_oxytoca_CAV1335__.RAST.CDS.5282 and Klebsiella_oxytoca_CAV1335__.RAST.CDS.5282

10. alkaline phosphatase (Dihydroneopterin), EC 3.1.3.1
   7,8-dihydroneopterin 3-triphosphate(4-) + 3 H2O -> Dihydroneopterin + 2 H+ + 3 phosphate  (cytoplasm)
   Genes: Klebsiella_oxytoca_CAV1335__.RAST.CDS.2318

11. dihydroneopterin aldolase, EC 4.1.2.25
   Dihydroneopterin -> 2-Amino-4-hydroxy-6-hydroxymethyl-7,8-dihydropteridine + glycolaldehyde  (cytoplasm)
   Genes: Klebsiella_oxytoca_CAV1335__.RAST.CDS.4296

12. 2-amino-4-hydroxy-6-hydroxymethyldihydropteridine diphosphokinase, EC 2.7.6.3
   2-Amino-4-hydroxy-6-hydroxymethyl-7,8-dihydropteridine + ATP -> 2-Amino-4-hydroxy-6-hydroxymethyl-7,8-dihydropteridine diphosphate + AMP + H+  (cytoplasm)
   Genes: Klebsiella_oxytoca_CAV1335__.RAST.CDS.2551

13. 5-Formethyltetrahydrofolate Cyclo-Ligase, EC 6.3.3.2
   5-formyltetrahydrofolate(2-) + ATP -> ADP + 5,10-Methenyltetrahydrofolate + phosphate  (cytoplasm)
   Genes: Klebsiella_oxytoca_CAV1335__.RAST.CDS.4491

14. Methenyltetrahydrofolate Cyclohydrolase, EC 3.5.4.9
   H2O + 5,10-Methenyltetrahydrofolate <-> 10-Formyltetrahydrofolate + H+  (cytoplasm)
   Genes: Klebsiella_oxytoca_CAV1335__.RAST.CDS.2107 and Klebsiella_oxytoca_CAV1335__.RAST.CDS.2107

15. formyltetrahydrofolate deformylase, EC 3.5.1.10
   10-Formyltetrahydrofolate + H2O -> Formate + H+ + 5,6,7,8-Tetrahydrofolate  (cytoplasm)
   Genes: Klebsiella_oxytoca_CAV1335__.RAST.CDS.25

16. Methylenetetrahydrofolate Dehydrogenase (NADP), EC 1.5.1.5
   5,10-Methylenetetrahydrofolate + NADP+ <-> 5,10-Methenyltetrahydrofolate + NADPH  (cytoplasm)
   Genes: Klebsiella_oxytoca_CAV1335__.RAST.CDS.2107 and Klebsiella_oxytoca_CAV1335__.RAST.CDS.2107

17. methylenetetrahydrofolate reductase NADPH2, EC 1.5.1.20
   5-Methyltetrahydrofolate + NADP+ <-> 2 H+ + 5,10-Methylenetetrahydrofolate + NADPH  (cytoplasm)
   Genes: Klebsiella_oxytoca_CAV1335__.RAST.CDS.3371

18. GTP 7, 8-8, 9-Dihydrolase, EC 3.5.4.16
   GTP + H2O -> Formamidopyrimidine nucleoside triphosphate  (cytoplasm)
   Genes: Klebsiella_oxytoca_CAV1335__.RAST.CDS.5495

19. Formamidopyrimidine Nucleoside Triphosphate 7, 8-8, 9-Dihydrolase, EC 3.5.4.16
   Formamidopyrimidine nucleoside triphosphate + H2O -> 2,5-Diaminopyrimidine nucleoside triphosphate + Formate + H+  (cytoplasm)
   Genes: Klebsiella_oxytoca_CAV1335__.RAST.CDS.5495

20. GTP 7, 8-8, 9-Dihydrolase, EC 3.5.4.16
   2,5-Diaminopyrimidine nucleoside triphosphate -> 2,5-Diamino-6-(5-triphosphoryl-3,4-trihydroxy-2-oxopentyl)- amino-4-oxopyrimidine  (cytoplasm)
   Genes: Klebsiella_oxytoca_CAV1335__.RAST.CDS.5495

21. 2-Amino-4-Hydroxy-6- (Erythro-1, 2, 3-Trihydroxypropyl) Dihydropteridine Triphosphate 7, 8-8, 9-Dihydrolase, EC 3.5.4.16
   7,8-dihydroneopterin 3-triphosphate(4-) + H2O -> 2,5-Diamino-6-(5-triphosphoryl-3,4-trihydroxy-2-oxopentyl)- amino-4-oxopyrimidine  (cytoplasm)
   Genes: Klebsiella_oxytoca_CAV1335__.RAST.CDS.5495

Genes: Klebsiella_oxytoca_CAV1335__.RAST.CDS.1258, Klebsiella_oxytoca_CAV1335__.RAST.CDS.3963, Klebsiella_oxytoca_CAV1335__.RAST.CDS.1060, Klebsiella_oxytoca_CAV1335__.RAST.CDS.5962, Klebsiella_oxytoca_CAV1335__.RAST.CDS.2318, Klebsiella_oxytoca_CAV1335__.RAST.CDS.259, Klebsiella_oxytoca_CAV1335__.RAST.CDS.6395, Klebsiella_oxytoca_CAV1335__.RAST.CDS.6251, Klebsiella_oxytoca_CAV1335__.RAST.CDS.2663, Klebsiella_oxytoca_CAV1335__.RAST.CDS.5282, Klebsiella_oxytoca_CAV1335__.RAST.CDS.4296, Klebsiella_oxytoca_CAV1335__.RAST.CDS.4126, Klebsiella_oxytoca_CAV1335__.RAST.CDS.4491, Klebsiella_oxytoca_CAV1335__.RAST.CDS.25, Klebsiella_oxytoca_CAV1335__.RAST.CDS.2551, Klebsiella_oxytoca_CAV1335__.RAST.CDS.3371, Klebsiella_oxytoca_CAV1335__.RAST.CDS.2107, Klebsiella_oxytoca_CAV1335__.RAST.CDS.5495